# Protein biosynthesis > ribosome biogenesis > small ribosomal subunit (SSU) > SSU processome > pre-40S ribosomal subunit nuclear assembly > UtpB module > assembly factor (UTP12)

Organism: Chenopodium quinoa
Source: MapMan bin assignment (MapMan store resource 546)

Genes assigned to this bin (2):
- aur62026938-ra
- aur62043277-ra

Identifier: 17.1.3.2.1.3.3
Parent bin: Protein biosynthesis > ribosome biogenesis > small ribosomal subunit (SSU) > SSU processome > pre-40S ribosomal subunit nuclear assembly > UtpB module
